Organism: [Enterobacter] lignolyticus SCF1. Proteins placed by automatic annotation (unreviewed entries).

Sub-pathway: D-glyceraldehyde 3-phosphate and glycerone phosphate from D-glucose
Step 2 of 4: glucose-6-phosphate isomerase (EC 5.3.1.9). Genes: pgi (Entcl_4141, E3G2F7), Entcl_3693 (E3GA07), Entcl_3694 (E3GA08)
  alpha-D-glucose 6-phosphate = beta-D-fructose 6-phosphate [RHEA:11816]
Step 3 of 4: 6-phosphofructokinase (EC 2.7.1.11). Genes: pfkA (Entcl_4346, E3G4V7)
  beta-D-fructose 6-phosphate + ATP = beta-D-fructose 1,6-bisphosphate + ADP + H(+) [RHEA:16109]
Step 4 of 4: fructose-bisphosphate aldolase (EC 4.1.2.13). Genes: Entcl_0829 (E3G488)
  beta-D-fructose 1,6-bisphosphate = D-glyceraldehyde 3-phosphate + dihydroxyacetone phosphate [RHEA:14729]

Sub-pathway: D-glyceraldehyde 3-phosphate from glycerone phosphate
Step 1 of 1: triose-phosphate isomerase (EC 5.3.1.1). Genes: tpiA (Entcl_0092, E3G8I1)
  D-glyceraldehyde 3-phosphate = dihydroxyacetone phosphate [RHEA:18585]

Sub-pathway: pyruvate from D-glyceraldehyde 3-phosphate
Step 2 of 5: phosphoglycerate kinase (EC 2.7.2.3). Genes: pgk (Entcl_0828, E3G487)
  (2R)-3-phosphoglycerate + ATP = (2R)-3-phospho-glyceroyl phosphate + ADP [RHEA:14801]
Step 3 of 5: phosphoglycerate mutase (2,3-diphosphoglycerate-dependent) (EC 5.4.2.11); phosphoglycerate mutase (2,3-diphosphoglycerate-independent) (EC 5.4.2.12). Genes: gpmA (Entcl_3075, E3G3R5), gpmI (Entcl_0131, E3G991), gpmB (Entcl_3728, E3GAQ8)
  (2R)-2-phosphoglycerate = (2R)-3-phosphoglycerate [RHEA:15901]
Step 4 of 5: phosphopyruvate hydratase (EC 4.2.1.11). Genes: eno (Entcl_0935, E3G5S2)
  (2R)-2-phosphoglycerate = phosphoenolpyruvate + H2O [RHEA:10164]
Step 5 of 5: pyruvate kinase (EC 2.7.1.40). Genes: Entcl_1936 (E3G3M0), Entcl_2127 (E3G600)
  pyruvate + ATP = phosphoenolpyruvate + ADP + H(+) [RHEA:18157]

Pathway: glycolysis (carbohydrate degradation) in [Enterobacter] lignolyticus SCF1.
